Organism: Acidithiobacillus ferridurans. Proteins placed by automatic annotation (unreviewed entries).

Sub-pathway: phenylpyruvate from prephenate
Step 1 of 1: prephenate dehydratase (EC 4.2.1.51); chorismate mutase (EC 5.4.99.5). Genes: AFERRID_21190 (A0A2Z6IJ84)
  prephenate + H(+) = 3-phenylpyruvate + CO2 + H2O [RHEA:21648]
  chorismate = prephenate [RHEA:13897]

Pathway: L-phenylalanine biosynthesis (amino-acid biosynthesis) in Acidithiobacillus ferridurans.
